Pathway: Nitrogen metabolism - Halopseudomonas sp. SMJS2
KEGG pathway hasm00910
Organism: Halopseudomonas sp. SMJS2 (Prokaryotes > Bacteria > other Gammaproteobacteria > Halopseudomonas)
The steps and any description are KEGG's general ones. This genome's genes are matched to them by orthology.
Class: Metabolism > Energy metabolism

The biological process of the nitrogen cycle is a complex interplay among different microorganisms catalyzing different reactions, where nitrogen is found in various oxidation states ranging from +5 in nitrate to -3 in ammonia. The core nitrogen cycle involves four reduction pathways and two oxidation pathways. Nitrogen fixation is the process of reducing atmospheric molecular nitrogen to ammonia, a biologically useful reduced form incorporated into amino acids and other vital compounds. The ability of fixing atmospheric nitrogen by the nitrogenase enzyme complex is present in restricted prokaryotes (diazotrophs). The other reduction pathways are assimilatory nitrate reduction and dissimilatory nitrate reduction both for conversion to ammonia, and denitrification. Denitrification is a respiration in which nitrate or nitrite is reduced as a terminal electron acceptor under low oxygen or anoxic conditions, producing gaseous nitrogen compounds (N2, NO and N2O) to the atmosphere. The two oxidation pathways are nitrification and anaerobic ammonium oxidation (anammox). Nitrification is the oxidation of ammonia (NH3) with oxygen into nitrite followed by the oxidation of nitrite into nitrate. The first step is performed by ammonia-oxidizing microorganisms (e.g., Nitrosomonas and Nitrosococcus) and the second step by nitrite-oxidizing microorganisms (e.g., Nitrobacter). Anammox is a biochemical process of oxidizing ammonium (NH4+) into dinitrogen gas (N2) using nitrite as an electron acceptor. It occurs in the anammoxosome, a membrane bound compartment inside the cytoplasm, of anammox bacteria (e.g., Planctomycetes).

Reactions:
- Nitric oxide => Nitrous oxide. 2 Nitric oxide + 2 Ferrocytochrome c + 2 H+ <=> Nitrous oxide + 2 Ferricytochrome c + H2O (R00294, EC 1.7.2.5). Catalysed by nitric oxide reductase subunit C: QAO71_10780; nitric oxide reductase subunit B: QAO71_10785, QAO71_16540.
- Nitrous oxide => Nitrogen. Nitrogen + 2 Ferricytochrome c + H2O <=> Nitrous oxide + 2 Ferrocytochrome c + 2 H+ (R02804, EC 1.7.2.4). Catalysed by nitrous-oxide reductase: nosZ (QAO71_14295).
- Nitrite => Ammonia. Ammonia + 3 NAD+ + 2 H2O <=> Nitrite + 3 NADH + 3 H+ (R00787, EC 1.7.1.15). Catalysed by nitrite reductase (NADH) large subunit: nirB (QAO71_11855).
- Carbamoyl phosphate => Carbamate. ATP + Carbamate <=> ADP + Carbamoyl phosphate (R01395, EC 2.7.2.2). Catalysed by carbamate kinase: arcC (QAO71_08355).
- Ammonia => L-Glutamine. ATP + L-Glutamate + Ammonia <=> ADP + Orthophosphate + L-Glutamine (R00253, EC 6.3.1.2). Catalysed by glutamine synthetase: glnA (QAO71_00980), QAO71_15440, QAO71_15450.
- L-Glutamate <=> Ammonia. L-Glutamate + NADP+ + H2O <=> 2-Oxoglutarate + Ammonia + NADPH + H+ (R00248, EC 1.4.1.13, 1.4.1.4). Catalysed by glutamate dehydrogenase (NADP+): gdhA (QAO71_04565); glutamate synthase (NADPH) large chain: gltB (QAO71_14765); glutamate synthase (NADPH) small chain: QAO71_14760.
- L-Glutamine => L-Glutamate. 2 L-Glutamate + NADP+ <=> L-Glutamine + 2-Oxoglutarate + NADPH + H+ (R00114, EC 1.4.1.13). Catalysed by glutamate synthase (NADPH) large chain: gltB; glutamate synthase (NADPH) small chain: QAO71_14760.
- HCO3- + Cyanate => Carbamate. Cyanate + H+ + HCO3- <=> CO2 + Carbamate (R03546, EC 4.2.1.104). Catalysed by cyanate lyase: cynS (QAO71_14955).
- 2-Nitropropane => Nitrite. Ethylnitronate + Oxygen + Reduced FMN <=> Acetaldehyde + Nitrite + FMN + H2O (R00025, EC 1.13.12.16). Catalysed by nitronate monooxygenase: QAO71_13500.
- Formamide => Ammonia + Formate. Formamide + H2O <=> Formate + Ammonia (R00524, EC 3.5.1.49). Catalysed by formamidase: QAO71_00030.
